Organism: Pan troglodytes

Ligands in cell-cell communication lists:
- APP (Amyloid-beta precursor protein): listed by ConnectomeDB2025; inferred from the human pair; PMID 15084524
- COL18A1: listed by ConnectomeDB2025; inferred from the human pair; PMID 11336704
- CRIPTO: listed by ConnectomeDB2025; inferred from the human pair; PMID 12649175
- LRRTM4: listed by ConnectomeDB2025; inferred from the human pair; PMID 23911103
- SHH: listed by ConnectomeDB2025; inferred from the human pair; PMID 23931997
- SLIT1: listed by ConnectomeDB2025; inferred from the human pair; PMID 10364234
- SLIT2: listed by ConnectomeDB2025; inferred from the human pair; PMID 10364234, 11375980
- VEGFA: listed by ConnectomeDB2025; inferred from the human pair; PMID 10196157

Receptor: GPC1